N(7)-methylguanine-tRNA biosynthesis in Marinobacter adhaerens

Class: tRNA modification. Proteins placed by automatic annotation (unreviewed entries).

Member: tRNA (guanine(46)-N(7))-methyltransferase (EC 2.1.1.33). Genes: trmB (HLV39_15180, A0A851HTZ6)
  guanosine(46) in tRNA + S-adenosyl-L-methionine = N(7)-methylguanosine(46) in tRNA + S-adenosyl-L-homocysteine [RHEA:42708]
